Organism: Rosistilla ulvae. Proteins placed by automatic annotation (unreviewed entries).

Member: UDP-N-acetylmuramate dehydrogenase (EC 1.3.1.98). Genes: murB (EC9_16870, A0A517LY09)
  UDP-N-acetyl-alpha-D-muramate + NADP(+) = UDP-N-acetyl-3-O-(1-carboxyvinyl)-alpha-D-glucosamine + NADPH + H(+) [RHEA:12248]
Other members. Genes: ykuD (EC9_18340, A0A517LYE8)

Pathway: peptidoglycan biosynthesis (cell wall biogenesis) in Rosistilla ulvae.
